Reactions with no subsystem in Kineothrix alysoides (part 11 of 11)
Subsystem of communityA_1469948_3_modelXA_1313290_3_model (LuisSoares/MMinte), a genome-scale metabolic model of Kineothrix alysoides. It holds 1867 reactions and 1246 genes.

1705. trans 3 Chloro 2 propene 1 ol NAD oxidoreductase
   NAD + trans 3 Chloro 2 propene 1 ol <-> NADH + H + 3 Chloroallyl aldehyde  (cytosol_0)
   Genes: (fig|1313290.3.peg.1319) or (fig|1313290.3.peg.997) or (fig|1313290.3.peg.996) or (fig|1313290.3.peg.995)

1706. R04336
   L 2 Amino 6 oxopimelate -> H2O + H + tetrahydrodipicolinate  (cytosol_0)
   Genes: unknown gene

1707. 2 3 4 5 Tetrahydrodipicolinate NAD oxidoreductase
   NAD + tetrahydrodipicolinate <-> NADH + H + Dihydrodipicolinate  (cytosol_0)
   Genes: RefSeq_._1313290_._3_._CP005079_._CDS_._909801_._910829_._rev

1708. 2 3 4 5 Tetrahydrodipicolinate NADP oxidoreductase
   NADP + tetrahydrodipicolinate <-> NADPH + H + Dihydrodipicolinate  (cytosol_0)
   Genes: RefSeq_._1313290_._3_._CP005079_._CDS_._909801_._910829_._rev

1709. carbonate hydro lyase carbon dioxide forming
   H + H2CO3 <-> H2O + CO2  (cytosol_0)
   Genes: (fig|1313290.3.peg.409) or RefSeq.1313290.3.CP005079.CDS.403776.404318.fwd

1710. 1D myo Inositol 3 phosphate phosphohydrolase
   H2O + Inositol 3 phosphate -> Phosphate + L Inositol  (cytosol_0)
   Genes: (fig|1313290.3.peg.1540) or (fig|1313290.3.peg.1541)

1711. Secondary
   NAD + Secondary alcohol <-> NADH + H + Ketone  (cytosol_0)
   Genes: (fig|1313290.3.peg.1319) or (fig|1313290.3.peg.997) or (fig|1313290.3.peg.996) or (fig|1313290.3.peg.995)

1712. FACOAL170anteiso
   ATP + CoA + fa12 -> PPi + AMP + fa12coa  (cytosol_0)
   Genes: fig|1313290.3.peg.1604

1713. cis 3 chloro 2 propene 1 ol NAD oxidoreductase
   NAD + cis 3 Chloro 2 propene 1 ol <-> NADH + H + cis 3 Chloroallyl aldehyde  (cytosol_0)
   Genes: (fig|1313290.3.peg.1319) or (fig|1313290.3.peg.997) or (fig|1313290.3.peg.996) or (fig|1313290.3.peg.995)

1714. Protein biosynthesis
   -> Protein biosynthesis  (cytosol_0)
   Genes: (fig|1313290.3.peg.1264) and (fig|1313290.3.peg.763) and (fig|1313290.3.peg.762) and ((fig|1313290.3.peg.768) or (fig|1313290.3.peg.769)) and (fig|1313290.3.peg.780) and (fig|1313290.3.peg.1257) and (RefSeq.1313290.3.CP005079.CDS.1136663.1138000.rev or (fig|1313290.3.peg.1197)) and ((fig|1313290.3.peg.765) or (fig|1313290.3.peg.766)) and (fig|1313290.3.peg.778) and (fig|1313290.3.peg.779) and ((fig|1313290.3.peg.1283) or (fig|1313290.3.peg.668)) and (fig|1313290.3.peg.643) and (fig|1313290.3.peg.584) and (fig|1313290.3.peg.226) and (fig|1313290.3.peg.512) and (fig|1313290.3.peg.485) and (fig|1313290.3.peg.787) and (fig|1313290.3.peg.774) and (fig|1313290.3.peg.1578) and (fig|1313290.3.peg.190) and (fig|1313290.3.peg.557) and (fig|1313290.3.peg.753) and (fig|1313290.3.peg.513) and (fig|1313290.3.peg.1739) and ((fig|1313290.3.peg.97) or RefSeq.1313290.3.CP005079.CDS.93707.94957.fwd) and unknown gene and (fig|1313290.3.peg.761) and ((fig|1313290.3.peg.74) or RefSeq.1313290.3.CP005079.CDS.72907.73833.fwd) and (fig|1313290.3.peg.136) and (fig|1313290.3.peg.737) and (fig|1313290.3.peg.777) and (fig|1313290.3.peg.1376) and (fig|1313290.3.peg.736) and (fig|1313290.3.peg.1534) and (fig|1313290.3.peg.606) and (fig|1313290.3.peg.138) and (fig|1313290.3.peg.139) and (fig|1313290.3.peg.116) and (RefSeq.1313290.3.CP005079.CDS.1320209.1321495.fwd or (fig|1313290.3.peg.1387)) and (fig|1313290.3.peg.754) and (fig|1313290.3.peg.781) and unknown genes and (fig|1313290.3.peg.1259) and (fig|1313290.3.peg.773) and ((fig|1313290.3.peg.772) or (fig|1313290.3.peg.771)) and (RefSeq.1313290.3.CP005079.CDS.634466.635620.rev or (fig|1313290.3.peg.657) or (fig|1313290.3.peg.658)) and (fig|1313290.3.peg.788) and (RefSeq.1313290.3.CP005079.CDS.1287191.1289122.rev or (fig|1313290.3.peg.1357)) and (fig|1313290.3.peg.776) and (fig|1313290.3.peg.770) and (fig|1313290.3.peg.764) and (fig|1313290.3.peg.1740) and unknown gene and (fig|1313290.3.peg.135) and ((fig|1313290.3.peg.63) or (fig|1313290.3.peg.62)) and (fig|1313290.3.peg.1307) and (RefSeq.1313290.3.CP005079.CDS.659152.659268.rev or (fig|1313290.3.peg.684)) and (fig|1313290.3.peg.1738) and (fig|1313290.3.peg.1242) and (fig|1313290.3.peg.767) and (fig|1313290.3.peg.83) and (fig|1313290.3.peg.782) and (fig|1313290.3.peg.775) and (fig|1313290.3.peg.73) and unknown gene and ((fig|1313290.3.peg.99) or (fig|1313290.3.peg.100)) and (fig|1313290.3.peg.1254) and (fig|1313290.3.peg.1535) and ((fig|1313290.3.peg.1172) or (fig|1313290.3.peg.1171)) and (fig|1313290.3.peg.783) and (fig|1313290.3.peg.106) and (fig|1313290.3.peg.755) and (fig|1313290.3.peg.532) and (fig|1313290.3.peg.183) and (fig|1313290.3.peg.751) and (fig|1313290.3.peg.483)

1715. 4 hydroxy 5 phenyltetrahydro 1 3 oxazin 2 one NAD oxidoreductase
   NAD + 4 Hydroxy 5 phenyltetrahydro 1 3 oxazin 2 one <-> NADH + H + 5 Phenyl 1 3 oxazinane 2 4 dione  (cytosol_0)
   Genes: (fig|1313290.3.peg.1319) or (fig|1313290.3.peg.997) or (fig|1313290.3.peg.996) or (fig|1313290.3.peg.995)

1716. Acetoin racemase
   ACTN <-> S Acetoin  (cytosol_0)
   Genes: RefSeq.1313290.3.CP005079.CDS.589989.590186.rev or (fig|1313290.3.peg.609) or RefSeq.1313290.3.CP005079.CDS.590285.590638.rev or (fig|1313290.3.peg.608)

1717. ATP 6 deoxy L galactose 1 phosphotransferase
   ATP + L Fucose <-> ADP + H + L Fucose 1 phosphate  (cytosol_0)
   Genes: (fig|1313290.3.peg.1380) or RefSeq.1313290.3.CP005079.CDS.1311873.1312190.fwd or (fig|1313290.3.peg.1381) or RefSeq.1313290.3.CP005079.CDS.1311263.1311895.fwd

1718. Imidazole acetaldehyde NAD oxidoreductase
   H2O + NAD + Imidazole acetaldehyde -> NADH + 2 H + 4 Imidazoleacetate  (cytosol_0)
   Genes: RefSeq.1313290.3.CP005079.CDS.1262299.1263657.rev or (fig|1313290.3.peg.1334)

1719. ATP streptomycin 6 phosphotransferase
   ATP + Streptomycin <-> ADP + Streptomycin 6 phosphate  (cytosol_0)
   Genes: fig|1313290.3.peg.10

1720. 5 Formyltetrahydrofolate cyclo ligase ADP forming
   ATP + 5 Formyltetrahydrofolate -> ADP + Phosphate + 5 10 Methenyltetrahydrofolate  (cytosol_0)
   Genes: (fig|1313290.3.peg.94) or RefSeq.1313290.3.CP005079.CDS.90411.90965.fwd

1721. alcophosphamide NAD oxidoreductase
   NADH + H + Aldophosphamide <-> NAD + Alcophosphamide  (cytosol_0)
   Genes: (fig|1313290.3.peg.1319) or (fig|1313290.3.peg.997) or (fig|1313290.3.peg.996) or (fig|1313290.3.peg.995)

1722. isohexadecanoyl Diacylglycerol kinase
   ATP + 1 2 Diisohexadecanoyl sn glycerol <-> ADP + 1 2 diisohexadecanoyl sn glycerol 3 phosphate  (cytosol_0)
   Genes: RefSeq.1313290.3.CP005079.CDS.538627.538995.rev or (fig|1313290.3.peg.546)

1723. Lysophospholipase L2 2 acylglycerophosphoglycerol n C14 1
   H2O + 2 Acyl sn glycero 3 phosphoglycerol tetradec 7 enoyl -> H + Glycerophosphoglycerol + tetradecenoate  (cytosol_0)
   Genes: RefSeq.1313290.3.CP005079.CDS.1477822.1478649.fwd or (fig|1313290.3.peg.1542) or RefSeq.1313290.3.CP005079.CDS.1031249.1032103.rev or (fig|1313290.3.peg.1090) or RefSeq.1313290.3.CP005079.CDS.779614.780420.rev or (fig|1313290.3.peg.828)

1724. nitrite NADP oxidoreductase
   H2O + NADP + Nitrite <-> NADPH + H + Nitrate  (cytosol_0)
   Genes: fig|1313290.3.peg.1362

1725. ATP R mevalonate 5 phosphotransferase
   ATP + Mevalonic acid <-> ADP + H + 5 phosphomevalonate  (cytosol_0)
   Genes: (fig|1313290.3.peg.1191) or RefSeq.1313290.3.CP005079.CDS.1132920.1133867.rev

1726. ATP R 5 phosphomevalonate phosphotransferase
   ATP + H + 5 phosphomevalonate <-> ADP + 5 diphosphomevalonate  (cytosol_0)
   Genes: RefSeq.1313290.3.CP005079.CDS.1130956.1131990.rev or (fig|1313290.3.peg.1189)

1727. ATP R 5 diphosphomevalonate carboxy lyase adding ATP isopentenyl diphosphate forming
   ATP + 5 diphosphomevalonate -> ADP + Phosphate + CO2 + Isopentenyldiphosphate  (cytosol_0)
   Genes: RefSeq.1313290.3.CP005079.CDS.1131977.1132927.rev or (fig|1313290.3.peg.1190)

1728. Isopentenyl diphosphate delta3 delta2 isomerase
   Isopentenyldiphosphate <-> DMAPP  (cytosol_0)
   Genes: fig|1313290.3.peg.1188

1729. dimethylallyl diphosphate leachianone G 2 dimethylallyltransferase
   DMAPP + Leachianone G <-> PPi + H + Sophoraflavanone G  (cytosol_0)
   Genes: fig|1313290.3.peg.1400

1730. GPPSYN RXN
   Isopentenyldiphosphate + DMAPP -> PPi + H + Geranyldiphosphate  (cytosol_0)
   Genes: unknown genes and (fig|1313290.3.peg.453)

1731. Geranyl diphosphate isopentenyl diphosphate geranyltrans transferase
   Isopentenyldiphosphate + Geranyldiphosphate -> PPi + H + Farnesyldiphosphate  (cytosol_0)
   Genes: unknown genes and (fig|1313290.3.peg.453)) or (fig|1313290.3.peg.453)

1732. Farnesyl diphosphate Isopentenyl diphosphate farnesyl cistransferase
   Isopentenyldiphosphate + Farnesyldiphosphate -> PPi + H + trans trans cis Geranylgeranyl diphosphate  (cytosol_0)
   Genes: fig|1313290.3.peg.194

1733. 2E 6E farnesyl diphosphate isopentenyl diphosphate farnesyltranstransferase adding 3 isopentenyl units
   3 Isopentenyldiphosphate + Farnesyldiphosphate -> 3 PPi + 3 H + all trans Hexaprenyl diphosphate  (cytosol_0)
   Genes: unknown gene

1734. R05612
   Isopentenyldiphosphate + all trans Hexaprenyl diphosphate -> PPi + H + all trans Heptaprenyl diphosphate  (cytosol_0)
   Genes: unknown gene

1735. R05611
   Isopentenyldiphosphate + all trans Heptaprenyl diphosphate -> PPi + H + Farnesylfarnesylgeraniol  (cytosol_0)
   Genes: unknown gene

1736. Carbon dioxide ammonia ligase ADP forming carbamate phosphorylating
   H2O + 2 ATP + CO2 + NH3 <-> 2 ADP + Phosphate + 3 H + Carbamoylphosphate  (cytosol_0)
   Genes: fig|1313290.3.peg.1303

1737. carbamoyl phosphate N2 acetyl L ornithine carbamoyltransferase
   Carbamoylphosphate + N Acetylornithine -> Phosphate + H + N Acetyl L citrulline  (cytosol_0)
   Genes: (fig|1313290.3.peg.1245) or RefSeq.1313290.3.CP005079.CDS.1181766.1183745.rev

1738. ATP carbamate phosphotransferase
   ATP + CO2 + NH3 <-> ADP + 2 H + Carbamoylphosphate  (cytosol_0)
   Genes: fig|1313290.3.peg.357

1739. 2 naphthylmethanol NAD oxidoreductase
   NAD + 2 Naphthylmethanol <-> NADH + H + 2 Naphthaldehyde  (cytosol_0)
   Genes: (fig|1313290.3.peg.1319) or (fig|1313290.3.peg.997) or (fig|1313290.3.peg.996) or (fig|1313290.3.peg.995)

1740. Arbutin 6 phosphate glucohydrolase
   H2O + Arbutin 6P -> Quinol + beta D Glucose 6 phosphate  (cytosol_0)
   Genes: (RefSeq.1313290.3.CP005079.CDS.1729576.1730883.fwd or RefSeq.1313290.3.CP005079.CDS.1730855.1730956.fwd or (fig|1313290.3.peg.1800)) or (RefSeq.1313290.3.CP005079.CDS.1729576.1730883.fwd or RefSeq.1313290.3.CP005079.CDS.1730855.1730956.fwd or (fig|1313290.3.peg.1800))

1741. primary
   NAD + 1 Alcohol <-> NADH + H + RCHO  (cytosol_0)
   Genes: (fig|1313290.3.peg.1319) or (fig|1313290.3.peg.997) or (fig|1313290.3.peg.996) or (fig|1313290.3.peg.995)

1742. myo inositol hexakisphosphate 4 phosphohydrolase
   H2O + Phytate <-> Phosphate + H + Inositol 1 2 3 5 6 pentakisphosphate  (cytosol_0)
   Genes: fig|1313290.3.peg.1229

1743. UDPglucosamine 4 epimerase
   UDP glucosamine <-> UDP galactosamine  (cytosol_0)
   Genes: RefSeq.1313290.3.CP005079.CDS.948923.949936.rev or (fig|1313290.3.peg.1017)

1744. 1D myo Inositol 4 phosphate phosphohydrolase
   H2O + Inositol 4 phosphate -> Phosphate + L Inositol  (cytosol_0)
   Genes: (fig|1313290.3.peg.1540) or (fig|1313290.3.peg.1541)

1745. 6 phospho beta glucosidase
   H2O + Salicin 6P -> D glucose 6 phosphate + Saligenin  (cytosol_0)
   Genes: RefSeq.1313290.3.CP005079.CDS.1729576.1730883.fwd or RefSeq.1313290.3.CP005079.CDS.1730855.1730956.fwd or (fig|1313290.3.peg.1800)

1746. O phospho L serine phosphohydrolase
   H2O + phosphoserine -> Phosphate + L Serine  (cytosol_0)
   Genes: fig|1313290.3.peg.1229

1747. 3 Mercaptolactate NAD oxidoreductase
   NAD + 3 Mercaptolactate <-> NADH + H + Mercaptopyruvate  (cytosol_0)
   Genes: RefSeq.1313290.3.CP005079.CDS.1407843.1408784.fwd or (fig|1313290.3.peg.1472)

1748. ATP erythritol 4 phosphotransferase
   ATP + Phycite <-> ADP + D Erythritol 4 phosphate  (cytosol_0)
   Genes: RefSeq.1313290.3.CP005079.CDS.1527326.1528816.fwd or (fig|1313290.3.peg.1593)

1749. sucrose glucohydrolase
   H2O + Sucrose -> D Glucose + D Fructose  (cytosol_0)
   Genes: (fig|1313290.3.peg.1639) or RefSeq.1313290.3.CP005079.CDS.1577896.1580574.fwd

1750. R06063
   H2O + 5 Hydroxyisourate -> CO2 + H + R Allantoin  (cytosol_0)
   Genes: unknown gene

1751. ATP viomycin O phosphotransferase
   ATP + Viomycin <-> ADP + H + O Phosphoviomycin  (cytosol_0)
   Genes: RefSeq.1313290.3.CP005079.CDS.538627.538995.rev or (fig|1313290.3.peg.546)

1752. Penicillin hydrolase
   H2O + Penam <-> H + Penicilloic acid  (cytosol_0)
   Genes: RefSeq_._1313290_._3_._CP005079_._CDS_._1359338_._1360357_._rev

1753. Acetoacetate CoA ligase AMP forming
   ATP + CoA + Acetoacetate -> PPi + AMP + H + Acetoacetyl CoA  (cytosol_0)
   Genes: (fig|1313290.3.peg.1604) and unknown gene

1754. anteisopentadecanoyl Diacylglycerol kinase
   ATP + 1 2 Dianteisopentadecanoyl sn glycerol <-> ADP + 1 2 dianteisopentadecanoyl sn glycerol 3 phosphate  (cytosol_0)
   Genes: RefSeq.1313290.3.CP005079.CDS.538627.538995.rev or (fig|1313290.3.peg.546)

1755. ATP pantothenate 4 phosphotransferase
   ATP + PAN <-> ADP + H + 4 phosphopantothenate  (cytosol_0)
   Genes: (fig|1313290.3.peg.1585) or (fig|1313290.3.peg.1517)

1756. ATP GTP 3 diphosphotransferase
   ATP + GTP <-> AMP + 2 H + Guanosine 5 triphosphate 3 diphosphate  (cytosol_0)
   Genes: (fig|1313290.3.peg.133) or (fig|1313290.3.peg.1441)

1757. guanosine 3 diphosphate 5 triphosphate 5 phosphohydrolase
   H2O + Guanosine 5 triphosphate 3 diphosphate -> Phosphate + H + Guanosine 3 5 bisdiphosphate  (cytosol_0)
   Genes: RefSeq_._1313290_._3_._CP005079_._CDS_._135901_._136479_._fwd

1758. guanosine 3 5 bisdiphosphate 3 diphosphohydrolase
   H2O + Guanosine 3 5 bisdiphosphate -> PPi + GDP  (cytosol_0)
   Genes: fig|1313290.3.peg.133

1759. DLACTDEHYDROGFAD RXNcmetaexpCPD 9956
   D Lactate + Ubiquinone 8 -> Pyruvate + Ubiquinol 8  (cytosol_0)
   Genes: (fig|1313290.3.peg.302) or (fig|1313290.3.peg.1098) or (fig|1313290.3.peg.1451) or RefSeq.1313290.3.CP005079.CDS.1379907.1380890.rev or RefSeq.1313290.3.CP005079.CDS.1039703.1040695.rev

1760. L ribulose 5 phosphate 3 epimerase
   L ribulose 5 phosphate <-> L Xylulose 5 phosphate  (cytosol_0)
   Genes: RefSeq.1313290.3.CP005079.CDS.651485.652468.rev or (fig|1313290.3.peg.675)

1761. dihydronicotinamide adenine dinucleotide coenzyme Q reductase
   NADH + H + Ubiquinone 8 -> NAD + Ubiquinol 8  (cytosol_0)
   Genes: fig|1313290.3.peg.516

1762. Thiamin hydrolase
   H2O + Thiamin -> H + Toxopyrimidine + 4 Methyl 5 2 hydroxyethyl thiazole  (cytosol_0)
   Genes: RefSeq.1313290.3.CP005079.CDS.770536.771258.fwd or (fig|1313290.3.peg.818)

1763. Coproporphyrinogen oxygen oxidoreductasedecarboxylating
   O2 + 2 H + CoproporphyrinogenIII <-> 2 H2O + 2 CO2 + ProtoporphyrinogenIX  (cytosol_0)
   Genes: fig|1313290.3.peg.80

1764. Lysophospholipase L2 2 acylglycerophosphoethanolamine n C14 1
   H2O + 2 Acyl sn glycero 3 phosphoethanolamine tetradec 7 enoyl -> H + Glycerophosphoethanolamine + tetradecenoate  (cytosol_0)
   Genes: RefSeq.1313290.3.CP005079.CDS.1477822.1478649.fwd or (fig|1313290.3.peg.1542) or RefSeq.1313290.3.CP005079.CDS.1031249.1032103.rev or (fig|1313290.3.peg.1090) or RefSeq.1313290.3.CP005079.CDS.779614.780420.rev or (fig|1313290.3.peg.828)

1765. S 2 Amino 6 oxohexanoate hydro lyase spontaneous
   2 Aminoadipate 6 semialdehyde -> H2O + H + delta1 Piperideine 6 L carboxylate  (cytosol_0)
   Genes: RefSeq_._1313290_._3_._CP005079_._CDS_._1540700_._1541485_._rev

1766. ATP protein L histidine Npi phosphotransferase
   ATP + Protein histidine <-> ADP + H + Protein N pros phosphohistidine  (cytosol_0)
   Genes: fig|1313290.3.peg.491

1767. violaxanthin neoxanthin isomerase epoxide opening
   Violaxanthin <-> Neoxanthin  (cytosol_0)
   Genes: (fig|1313290.3.peg.24) or (fig|1313290.3.peg.48) or RefSeq.1313290.3.CP005079.CDS.21946.22248.rev or (fig|1313290.3.peg.25)

1768. Z phenylacetaldehyde oxime hydro lyase
   Z Phenylacetaldehyde oxime <-> H2O + Benzyl cyanide  (cytosol_0)
   Genes: (fig|1313290.3.peg.206) or RefSeq.1313290.3.CP005079.CDS.195506.196474.fwd or (fig|1313290.3.peg.207) or RefSeq.1313290.3.CP005079.CDS.195346.195516.fwd or RefSeq.1313290.3.CP005079.CDS.1378040.1379110.fwd or (fig|1313290.3.peg.1449)

1769. FACOAL140ISO
   ATP + CoA + fa1 -> PPi + AMP + fa1coa  (cytosol_0)
   Genes: fig|1313290.3.peg.1604

1770. cellobiose glucohydrolase
   H2O + CELB -> 2 D Glucose  (cytosol_0)
   Genes: RefSeq.1313290.3.CP005079.CDS.1580561.1581952.fwd or (fig|1313290.3.peg.1640)

1771. S Malate NADP oxidoreductaseoxaloacetate decarboxylating
   NADP + L Malate -> NADPH + CO2 + Pyruvate  (cytosol_0)
   Genes: fig|1313290.3.peg.284

1772. Phenylacetaldehyde NAD oxidoreductase
   H2O + NAD + alpha Tolualdehyde <-> NADH + H + PACT  (cytosol_0)
   Genes: RefSeq_._1313290_._3_._CP005079_._CDS_._1364742_._1365974_._fwd

1773. R04318
   H + Benzylpenicilloic acid <-> H2O + Penicillin G  (cytosol_0)
   Genes: RefSeq_._1313290_._3_._CP005079_._CDS_._1359338_._1360357_._rev

1774. 2 Phosphoglycolate phosphohydrolase
   H2O + 2 Phosphoglycolate -> Phosphate + Glycolate  (cytosol_0)
   Genes: (fig|1313290.3.peg.43) or RefSeq.1313290.3.CP005079.CDS.41663.42307.fwd

1775. chitobiose N acetylglucosaminohydrolase
   H2O + Chitobiose -> 2 N Acetyl D glucosamine  (cytosol_0)
   Genes: (fig|1313290.3.peg.292) or (fig|1313290.3.peg.1626)

1776. trichloroethanol NAD oxidoreductase
   NADH + H + Chloral hydrate <-> H2O + NAD + Trichloroethanol  (cytosol_0)
   Genes: (fig|1313290.3.peg.1319) or (fig|1313290.3.peg.997) or (fig|1313290.3.peg.996) or (fig|1313290.3.peg.995)

1777. Acyl CoA retinol O acyltransferase
   Retinol + Acyl CoA <-> CoA + H + Retinyl ester  (cytosol_0)
   Genes: RefSeq.1313290.3.CP005079.CDS.1530849.1531829.rev or (fig|1313290.3.peg.1595)

1778. 2 3 Cyclic AMP 3 nucleotidohydrolase
   H2O + 2 3 Cyclic AMP -> H + 3 AMP  (cytosol_0)
   Genes: fig|1313290.3.peg.13

1779. R07678
   Phosphate + H + GDP L galactose <-> GDP + L Galactose 1 phosphate  (cytosol_0)
   Genes: fig|1313290.3.peg.54

1780. 2 mercaptoethanesulfonate acetoacetate NADP oxidoreductase decarboxylating
   NADP + Acetoacetate + CoM <-> NADPH + CO2 + 2 Oxopropyl CoM  (cytosol_0)
   Genes: RefSeq_._1313290_._3_._CP005079_._CDS_._894680_._895558_._rev or RefSeq_._1313290_._3_._CP005079_._CDS_._1143793_._1144728_._rev

1781. 5 6 Dihydrouracil amidohydrolase
   H2O + Hydrouracil -> H + 3 Ureidopropanoate  (cytosol_0)
   Genes: RefSeq_._1313290_._3_._CP005079_._CDS_._1359338_._1360357_._rev

1782. Protein L serine epimerase
   Protein serine <-> Protein D serine  (cytosol_0)
   Genes: RefSeq.1313290.3.CP005079.CDS.671390.672139.rev or (fig|1313290.3.peg.696)

1783. 2 3 Cyclic GMP 3 nucleotidohydrolase
   H2O + 2 3 Cyclic GMP -> H + Gp  (cytosol_0)
   Genes: fig|1313290.3.peg.13

1784. 4 Carboxymuconolactone carboxy lyase
   H + 4 Carboxymuconolactone -> CO2 + 3 oxoadipate enol lactone  (cytosol_0)
   Genes: fig|1313290.3.peg.994

1785. 4 Aminobutyraldehyde NAD oxidoreductase
   H2O + NADP + 4 Aminobutanal -> NADPH + 2 H + GABA  (cytosol_0)
   Genes: RefSeq.1313290.3.CP005079.CDS.1262299.1263657.rev or (fig|1313290.3.peg.1334)

1786. FACOAL170ISO
   ATP + CoA + fa11 -> PPi + AMP + fa11coa  (cytosol_0)
   Genes: fig|1313290.3.peg.1604

1787. 3 indol 3 ylpyruvate carboxy lyase 2 indol 3 ylacetaldehyde forming
   H + Indolepyruvate -> CO2 + Indoleacetaldehyde  (cytosol_0)
   Genes: RefSeq_._1313290_._3_._CP005079_._CDS_._1118479_._1119903_._fwd

1788. R02618
   H2O + NAD + 3 Sulfinoalanine <-> NADH + NH3 + H + 3 Sulfinopyruvate  (cytosol_0)
   Genes: fig|1313290.3.peg.977

1789. hydroxycinnamoyl CoA anthocyanidin 3 5 diglucoside 5 O glucoside 6 O hydroxycinnamoyltransferase
   4 Coumaroyl CoA + Delphin <-> CoA + Delphinidin 3 O beta D glucoside 5 O 6 coumaroyl beta D glucoside  (cytosol_0)
   Genes: fig|1313290.3.peg.1327

1790. retinol NAD oxidoreductase
   NAD + Retinol <-> NADH + H + Retinal  (cytosol_0)
   Genes: (fig|1313290.3.peg.1319) or (fig|1313290.3.peg.997) or (fig|1313290.3.peg.996) or (fig|1313290.3.peg.995)

1791. 4 Aminobenzoate carboxy lyase
   H + ABEE <-> CO2 + Aniline  (cytosol_0)
   Genes: RefSeq_._1313290_._3_._CP005079_._CDS_._1118479_._1119903_._fwd

1792. 2 Aminobenzoate carboxy lyase
   H + Anthranilate <-> CO2 + Aniline  (cytosol_0)
   Genes: RefSeq_._1313290_._3_._CP005079_._CDS_._1118479_._1119903_._fwd

1793. Glycerol 1 2 cyclic phosphate 2 glycerophosphohydrolase
   H2O + Glycerol 1 2 cyclic phosphate <-> DL Glyceryl 1 phosphate  (cytosol_0)
   Genes: RefSeq_._1313290_._3_._CP005079_._CDS_._1505998_._1506447_._rev

1794. CMP N acetylneuraminate alpha N acetylneuraminyl 2 3 beta D galactoside alpha 2 8 N acetylneuraminyltransferase
   CMP N acetylneuraminate + alpha N Acetylneuraminyl 2 3 beta D galactosyl R <-> CMP + H + alpha N Acetylneuraminyl 2 8 alpha N acetylneuraminyl 2 3 beta D galactosyl R  (cytosol_0)
   Genes: fig|1313290.3.peg.453

1795. Lysophospholipase L1 2 acylglycerophosphoethanolamine n C18 0 periplasm
   H2O + H + L 2 Lysophosphatidylethanolamine -> Glycerophosphoethanolamine + ocdca  (cytosol_0)
   Genes: RefSeq.1313290.3.CP005079.CDS.1477822.1478649.fwd or (fig|1313290.3.peg.1542) or RefSeq.1313290.3.CP005079.CDS.1031249.1032103.rev or (fig|1313290.3.peg.1090) or RefSeq.1313290.3.CP005079.CDS.779614.780420.rev or (fig|1313290.3.peg.828)

1796. 1 hydroxymethylnaphthalene NAD oxidoreductase
   NAD + 1 Naphthalenemethanol <-> NADH + H + 1 Naphthaldehyde  (cytosol_0)
   Genes: (fig|1313290.3.peg.1319) or (fig|1313290.3.peg.997) or (fig|1313290.3.peg.996) or (fig|1313290.3.peg.995)

1797. 4 aminobutanal NAD 1 oxidoreductase
   H2O + NAD + 4 Aminobutanal -> NADH + 2 H + GABA  (cytosol_0)
   Genes: RefSeq.1313290.3.CP005079.CDS.1262299.1263657.rev or (fig|1313290.3.peg.1334)

1798. 2 phenyl 1 3 propanediol monocarbamate NAD oxidoreductase
   NAD + 2 Phenyl 1 3 propanediol monocarbamate <-> NADH + H + 3 Carbamoyl 2 phenylpropionaldehyde  (cytosol_0)
   Genes: (fig|1313290.3.peg.1319) or (fig|1313290.3.peg.997) or (fig|1313290.3.peg.996) or (fig|1313290.3.peg.995)

1799. S Methyl 3 phospho 1 thio D glycerate phosphohydrolase
   H2O + S Methyl 3 phospho 1 thio D glycerate <-> Phosphate + H + S Methyl 1 thio D glycerate  (cytosol_0)
   Genes: (fig|1313290.3.peg.43) or RefSeq.1313290.3.CP005079.CDS.41663.42307.fwd

1800. Pantoate NADP 2 oxidoreductase
   NADP + Pantoate <-> NADPH + H + 2 Dehydropantoate  (cytosol_0)
   Genes: (RefSeq.1313290.3.CP005079.CDS.899725.900660.fwd or (fig|1313290.3.peg.965)) or (RefSeq.1313290.3.CP005079.CDS.899725.900660.fwd or (fig|1313290.3.peg.965))

1801. ATP NAD 2 phosphotransferase
   ATP + NAD <-> NADP + ADP + H  (cytosol_0)
   Genes: fig|1313290.3.peg.1395

1802. Lysolecithin 2 3 acylmutase
   3 Lysolecithin <-> 2 Lysolecithin  (cytosol_0)
   Genes: RefSeq.1313290.3.CP005079.CDS.1444953.1446275.fwd or (fig|1313290.3.peg.1509)

1803. FACOAL150ISO
   ATP + CoA + fa3 -> PPi + AMP + fa3coa  (cytosol_0)
   Genes: fig|1313290.3.peg.1604

1804. 3 Hydroxy 2 methylpropanoate NAD oxidoreductase
   NAD + 3 Hydroxyisobutyrate <-> NADH + H + 3 Oxo 2 methylpropanoate  (cytosol_0)
   Genes: RefSeq_._1313290_._3_._CP005079_._CDS_._77828_._78679_._rev or RefSeq_._1313290_._3_._CP005079_._CDS_._77828_._78679_._rev

1805. Dihydrolipoamide NAD oxidoreductase
   NAD + Dihydrolipoamide <-> NADH + H + Lipoamide  (cytosol_0)
   Genes: (RefSeq.1313290.3.CP005079.CDS.997922.999328.rev or RefSeq.1313290.3.CP005079.CDS.27690.29096.fwd) or ((fig|1313290.3.peg.1062) or (fig|1313290.3.peg.32)) or (fig|1313290.3.peg.1559)

1806. Lysophospholipase L2 2 acylglycerophosphotidate n C14 1
   H2O + 2 tetradec 7 enoyl sn glycerol 3 phosphate -> 2 H + Glycerol 3 phosphate + tetradecenoate  (cytosol_0)
   Genes: RefSeq.1313290.3.CP005079.CDS.1477822.1478649.fwd or (fig|1313290.3.peg.1542) or RefSeq.1313290.3.CP005079.CDS.1031249.1032103.rev or (fig|1313290.3.peg.1090) or RefSeq.1313290.3.CP005079.CDS.779614.780420.rev or (fig|1313290.3.peg.828)

1807. biuret amidohydrolase
   H2O + Biuret <-> NH3 + Allophanate  (cytosol_0)
   Genes: (fig|1313290.3.peg.164) or RefSeq.1313290.3.CP005079.CDS.157334.157906.rev

1808. Precorrin 8X 11 12 methylmutase
   3 H + Precorrin 8 <-> Hydrogenobyrinate  (cytosol_0)
   Genes: RefSeq_._1313290_._3_._CP005079_._CDS_._1183848_._1185515_._rev

1809. L Arabitol NADP 1 oxidoreductase
   NADP + L Lyxitol <-> NADPH + H + L Arabinose  (cytosol_0)
   Genes: (fig|1313290.3.peg.268) or (fig|1313290.3.peg.1454)

1810. L Arabinose aldose ketose isomerase
   L Arabinose <-> L Ribulose  (cytosol_0)
   Genes: RefSeq.1313290.3.CP005079.CDS.1583772.1584734.fwd or (fig|1313290.3.peg.1643)

1811. acyl CoA pseudotropine O acyltransferase
   Pseudotropine + Acyl CoA <-> CoA + H + O Acylpseudotropine  (cytosol_0)
   Genes: (fig|1313290.3.peg.1060) or RefSeq.1313290.3.CP005079.CDS.995964.996860.rev

1812. diacylglycerol kinase n C12 0
   ATP + 1 2 Diacyl sn glycerol didodecanoyl <-> ADP + 1 2 didodecanoyl sn glycerol 3 phosphate  (cytosol_0)
   Genes: RefSeq.1313290.3.CP005079.CDS.538627.538995.rev or (fig|1313290.3.peg.546)

1813. hydroxycinnamoyl CoA anthocyanidin 3 5 diglucoside 5 O glucoside 6 O hydroxycinnamoyltransferase
   Caffeoyl CoA + Pelargonin <-> CoA + Pelargonidin 3 glucoside 5 caffeoylglucoside  (cytosol_0)
   Genes: fig|1313290.3.peg.1327

1814. L Gulono 1 4 lactone lactonohydrolase
   H2O + L Gulonolactone <-> H + Gulonate  (cytosol_0)
   Genes: RefSeq_._1313290_._3_._CP005079_._CDS_._1304269_._1304817_._rev

1815. N2 succinyl L arginine iminohydrolase decarboxylating
   2 H2O + 2 H + N2 Succinyl L arginine -> CO2 + 2 NH3 + N2 Succinyl L ornithine  (cytosol_0)
   Genes: RefSeq.1313290.3.CP005079.CDS.353656.354876.fwd or (fig|1313290.3.peg.355)

1816. 5 deoxy 5 fluorocytidine aminohydrolase
   H2O + H + 5 Deoxy 5 fluorocytidine <-> NH3 + Doxifluridine  (cytosol_0)
   Genes: fig|1313290.3.peg.1316

1817. 6 phospho beta D glucosyl 1 4 D glucose 6 phosphoglucohydrolase
   H2O + cellobiose 6 phoshate -> D Glucose + D glucose 6 phosphate  (cytosol_0)
   Genes: (RefSeq.1313290.3.CP005079.CDS.1729576.1730883.fwd or RefSeq.1313290.3.CP005079.CDS.1730855.1730956.fwd or (fig|1313290.3.peg.1800)) or (RefSeq.1313290.3.CP005079.CDS.1729576.1730883.fwd or RefSeq.1313290.3.CP005079.CDS.1730855.1730956.fwd or (fig|1313290.3.peg.1800))

1818. D Galactono 1 4 lactone hydroxyacylhydrolase
   H2O + D Galactono 1 4 lactone <-> H + D Galactonate  (cytosol_0)
   Genes: RefSeq_._1313290_._3_._CP005079_._CDS_._1304269_._1304817_._rev

1819. violaxanthin neoxanthin isomerase epoxide opening
   9 cis Neoxanthin <-> 9 cis Violaxanthin  (cytosol_0)
   Genes: (fig|1313290.3.peg.24) or (fig|1313290.3.peg.48) or RefSeq.1313290.3.CP005079.CDS.21946.22248.rev or (fig|1313290.3.peg.25)

1820. hydroxycinnamoyl CoA anthocyanidin 3 5 diglucoside 5 O glucoside 6 O hydroxycinnamoyltransferase
   4 Coumaroyl CoA + Cyanin <-> CoA + Cyanidin 3 O beta D glucoside 5 O 6 coumaroyl beta D glucoside  (cytosol_0)
   Genes: fig|1313290.3.peg.1327

1821. R06064
   H2O + 5 Hydroxyisourate -> CO2 + H + Allantoin  (cytosol_0)
   Genes: unknown gene

1822. 5 6 Dihydrothymine amidohydrolase
   H2O + Dihydrothymine -> H + 3 Ureidoisobutyrate  (cytosol_0)
   Genes: RefSeq_._1313290_._3_._CP005079_._CDS_._1359338_._1360357_._rev

1823. GTP 8 9 hydrolase
   H2O + GTP -> Formamidopyrimidine nucleoside triphosphate  (cytosol_0)
   Genes: (fig|1313290.3.peg.441) or RefSeq.1313290.3.CP005079.CDS.436823.438502.rev

1824. 3 4 dihydroxyphenylethyleneglycol NAD oxidoreductase
   NAD + 3 4 Dihydroxyphenylethyleneglycol <-> NADH + H + 3 4 Dihydroxymandelaldehyde  (cytosol_0)
   Genes: (fig|1313290.3.peg.1319) or (fig|1313290.3.peg.997) or (fig|1313290.3.peg.996) or (fig|1313290.3.peg.995)

1825. D mannose 6 phosphate 1 6 phosphomutase
   D mannose 6 phosphate <-> D Mannose1 phosphate  (cytosol_0)
   Genes: fig|1313290.3.peg.1246

1826. ATP Sedoheptulose 7 phosphate 1 phosphotransferase
   ATP + Sedoheptulose7 phosphate <-> ADP + H + Sedoheptulose 1 7 bisphosphate  (cytosol_0)
   Genes: (RefSeq.1313290.3.CP005079.CDS.575143.576102.rev or (fig|1313290.3.peg.589)) or (fig|1313290.3.peg.10)

1827. hydroxypyruvate carboxy lyase glycolaldehyde forming
   H + Hydroxypyruvate <-> CO2 + Glycolaldehyde  (cytosol_0)
   Genes: fig|1313290.3.peg.994

1828. isotetradecanoyl Diacylglycerol kinase
   ATP + 1 2 Diisotetradecanoyl sn glycerol <-> ADP + 1 2 diisotetradecanoyl sn glycerol 3 phosphate  (cytosol_0)
   Genes: RefSeq.1313290.3.CP005079.CDS.538627.538995.rev or (fig|1313290.3.peg.546)

1829. squalene NADPH oxygen oxidoreductase 2 3 epoxidizing
   NADPH + O2 + H + Supraene <-> H2O + NADP + Squalene 2 3 oxide  (cytosol_0)
   Genes: RefSeq_._1313290_._3_._CP005079_._CDS_._632592_._633203_._fwd

1830. dTDP 4 amino 4 6 dideoxy D glucose ammonia lyase dTDP 3 oxo 4 6 dideoxy D glucose forming
   dTDP 4 amino 4 6 dideoxy D glucose <-> NH3 + dTDP 3 oxo 4 6 dideoxy D glucose  (cytosol_0)
   Genes: RefSeq.1313290.3.CP005079.CDS.885597.886571.rev or (fig|1313290.3.peg.948)

1831. S Alkyl L cysteine S oxide alkyl sulfenate lyase
   S Alkyl L cysteine S oxide <-> Dehydroalanine + Alkyl sulfenate  (cytosol_0)
   Genes: fig|1313290.3.peg.845

1832. diacylglycerol kinase n C14 0
   ATP + 1 2 Diacyl sn glycerol ditetradecanoyl <-> ADP + 1 2 ditetradecanoyl sn glycerol 3 phosphate  (cytosol_0)
   Genes: RefSeq.1313290.3.CP005079.CDS.538627.538995.rev or (fig|1313290.3.peg.546)

1833. ATP butanoate 1 phosphotransferase
   ATP + Butyrate <-> ADP + Butanoylphosphate  (cytosol_0)
   Genes: RefSeq.1313290.3.CP005079.CDS.994909.995964.rev or (fig|1313290.3.peg.1059)

1834. diacylglycerol kinase n C16 1
   ATP + 1 2 Diacyl sn glycerol dihexadec 9 enoyl <-> ADP + 1 2 dihexadec 9 enoyl sn glycerol 3 phosphate  (cytosol_0)
   Genes: RefSeq.1313290.3.CP005079.CDS.538627.538995.rev or (fig|1313290.3.peg.546)

1835. 2 Hydroxybutyrate NAD oxidoreductase
   NAD + 2 Hydroxybutyrate <-> NADH + H + 2 Oxobutyrate  (cytosol_0)
   Genes: RefSeq.1313290.3.CP005079.CDS.1407843.1408784.fwd or (fig|1313290.3.peg.1472)

1836. methyloxaloacetate carboxy lyase 2 oxobutanoate forming
   CO2 + 2 Oxobutyrate <-> H + Methyloxaloacetate  (cytosol_0)
   Genes: RefSeq.1313290.3.CP005079.CDS.1131977.1132927.rev or (fig|1313290.3.peg.1190)

1837. UTP alpha D glucose 1 phosphate uridylyltransferase
   UTP + Glucose 1 phosphate -> PPi + UDP glucose  (cytosol_0)
   Genes: unknown gene

1838. UDP glucose 4 epimerase
   UDP glucose <-> UDP galactose  (cytosol_0)
   Genes: RefSeq.1313290.3.CP005079.CDS.948923.949936.rev or (fig|1313290.3.peg.1017)

1839. isoheptadecanoyl UDP glucosyltransferase monoglucosyl
   UDP glucose + 1 2 Diisoheptadecanoyl sn glycerol -> UDP + Monoglucosyl 1 2 diisoheptadecanoylglycerol  (cytosol_0)
   Genes: unknown gene

1840. isoheptadecanoyl UDP glucosyltransferase diglucosyl
   UDP glucose + Monoglucosyl 1 2 diisoheptadecanoylglycerol -> UDP + Diglucosyl 1 2 diisoheptadecanoylglycerol  (cytosol_0)
   Genes: unknown gene

1841. anteisoheptadecanoyl UDP glucosyltransferase monoglucosyl
   UDP glucose + 1 2 Dianteisoheptadecanoyl sn glycerol -> UDP + Monoglucosyl 1 2 dianteisoheptadecanoylglycerol  (cytosol_0)
   Genes: unknown gene

1842. anteisoheptadecanoyl UDP glucosyltransferase diglucosyl
   UDP glucose + Monoglucosyl 1 2 dianteisoheptadecanoylglycerol -> UDP + Diglucosyl 1 2 dianteisoheptadecanoylglycerol  (cytosol_0)
   Genes: unknown gene

1843. stearoyl UDP glucosyltransferase monoglucosyl
   UDP glucose + 1 2 Diacyl sn glycerol dioctadecanoyl -> UDP + Monoglucosyl 1 2 distearoylglycerol  (cytosol_0)
   Genes: unknown gene

1844. stearoyl UDP glucosyltransferase diglucosyl
   UDP glucose + Monoglucosyl 1 2 distearoylglycerol -> UDP + Diglucosyl 1 2 distearoylglycerol  (cytosol_0)
   Genes: unknown gene

1845. L cystathionine cysteine lyase deaminating 2 oxobutanoate forming
   H2O + Cystathionine -> NH3 + L Cysteine + 2 Oxobutyrate  (cytosol_0)
   Genes: unknown gene

1846. protoheme ferro lyase protoporphyrin forming
   Heme + 2 H -> Protoporphyrin + Fe2  (cytosol_0)
   Genes: unknown gene

1847. protoporphyrinogen IX oxygen oxidoreductase
   6 H2O + 2 Protoporphyrin -> 3 O2 + 2 ProtoporphyrinogenIX  (cytosol_0)
   Genes: unknown gene

1848. Fe2 NAD oxidoreductase
   NAD + H + 2 Fe2 <-> NADH + 2 fe3  (cytosol_0)
   Genes: fig|1313290.3.peg.735

1849. FeII oxygen oxidoreductase
   O2 + 4 H + 4 Fe2 <-> 2 H2O + 4 fe3  (cytosol_0)
   Genes: fig|1313290.3.peg.735

1850. 5 methyltetrahydrofolate NADP oxidoreductase
   NADPH + H + 5 10 Methylenetetrahydrofolate -> NADP + 5 Methyltetrahydrofolate  (cytosol_0)
   Genes: unknown gene

1851. L Isoleucine 2 oxoglutarate aminotransferase
   2 Oxoglutarate + L Isoleucine -> L Glutamate + 3MOP  (cytosol_0)
   Genes: unknown gene

1852. S 3 methyl 2 oxopentanoate NAD 2 oxidoreductase CoA methylbutanoylating
   NAD + CoA + 3MOP -> NADH + CO2 + 2 Methylbutyryl CoA  (cytosol_0)
   Genes: unknown gene

1853. Uroporphyrinogen III carboxy lyase
   4 CO2 + CoproporphyrinogenIII -> 4 H + UroporphyrinogenIII  (cytosol_0)
   Genes: unknown gene

1854. ATP alpha D glucose 1 phosphate adenylyltransferase
   ATP + Glucose 1 phosphate <-> PPi + ADPglucose  (cytosol_0)
   Genes: ((fig|1469948.3.peg.2731) or (fig|1469948.3.peg.2730)) and unknown gene

1855. glycogen synthase ADPGlc
   ADPglucose + glycogenn 1 <-> ADP + Glycogen  (cytosol_0)
   Genes: fig|1469948.3.peg.1519

1856. 1 4 alpha glucan branching enzyme
   Phosphate + Glycogen <-> Glucose 1 phosphate + glycogenn 1  (cytosol_0)
   Genes: (fig|1469948.3.peg.4271) or (fig|1469948.3.peg.2690)

1857. dTTP alpha D glucose 1 phosphate thymidylyltransferase
   Glucose 1 phosphate + TTP <-> PPi + dTDPglucose  (cytosol_0)
   Genes: fig|1469948.3.peg.3966

1858. dTDPglucose 4 6 hydro lyase
   dTDPglucose -> H2O + dTDP 4 oxo 6 deoxy D glucose  (cytosol_0)
   Genes: fig|1469948.3.peg.3965

1859. Sedoheptulose 1 7 bisphosphate 1 phosphohydrolase
   H2O + Sedoheptulose 1 7 bisphosphate -> Phosphate + Sedoheptulose7 phosphate  (cytosol_0)
   Genes: fig|1469948.3.peg.1478

1860. ATP Sedoheptulose 7 phosphate 1 phosphotransferase
   ATP + Sedoheptulose7 phosphate <-> ADP + H + Sedoheptulose 1 7 bisphosphate  (cytosol_0)
   Genes: (fig|1469948.3.peg.2545) or (fig|1469948.3.peg.2888)

1861. 2 Deoxyguanosine 5 monophosphate phosphohydrolase
   H2O + dGMP -> Phosphate + Deoxyguanosine  (cytosol_0)
   Genes: RefSeq.1313290.3.CP005079.CDS.711910.714171.rev or RefSeq.1313290.3.CP005079.CDS.9885.11408.rev or (fig|1313290.3.peg.746)

1862. ATP deoxyguanosine 5 phosphotransferase
   ATP + Deoxyguanosine <-> ADP + H + dGMP  (cytosol_0)
   Genes: ((fig|1313290.3.peg.10) and (fig|1313290.3.peg.10)) or (fig|1313290.3.peg.10)

1863. Nicotinamide ribonucleotide phosphohydrolase
   H2O + Nicotinamide ribonucleotide -> Phosphate + N Ribosylnicotinamide  (cytosol_0)
   Genes: RefSeq.1313290.3.CP005079.CDS.711910.714171.rev or RefSeq.1313290.3.CP005079.CDS.9885.11408.rev or (fig|1313290.3.peg.746)

1864. ATP N ribosylnicotinamide 5 phosphotransferase
   ATP + N Ribosylnicotinamide <-> ADP + H + Nicotinamide ribonucleotide  (cytosol_0)
   Genes: fig|1313290.3.peg.461

1865. ATP nicotinamide nucleotide adenylyltransferase
   ATP + Nicotinamide ribonucleotide <-> NAD + PPi  (cytosol_0)
   Genes: (fig|1313290.3.peg.499) or RefSeq.1313290.3.CP005079.CDS.496931.497908.rev

1866. ATP deoxyadenosine 5 phosphotransferase
   ATP + Deoxyadenosine <-> ADP + H + dAMP  (cytosol_0)
   Genes: (fig|1313290.3.peg.10) and (fig|1313290.3.peg.10)

1867. 2 Deoxyadenosine 5 monophosphate phosphohydrolase
   H2O + dAMP -> Phosphate + Deoxyadenosine  (cytosol_0)
   Genes: RefSeq.1313290.3.CP005079.CDS.711910.714171.rev or RefSeq.1313290.3.CP005079.CDS.9885.11408.rev or (fig|1313290.3.peg.746)